Organism: Desulfoluna limicola ASN36, genome GCF_021654575.1 (Thermodesulfobacteriota); 1 of 7 orthologous groups of one pathway present.

- DotG, Type IVB secretion/DNA transfer system protein DotG/IcmE, contains pentapeptide repeats (COG1357): L6434_RS23125 (WP_236890488.1, 192 aa)
Not found in this genome: DotC (COG6034), DotD (COG6035), DotE (COG6036), DotF (COG6037), DotH (COG6038), DotN (COG6039)

Pathway or system: Type IVB secretion/DNA transfer system.
